A KEGG organism pathway
Organism: Polymorphum gilvum (Prokaryotes > Bacteria > Alphaproteobacteria > Polymorphum)
Projected from a reference pathway through KEGG orthologs, so not all of it need apply to this organism.

[Reaction sequence 1 (genes listed for only part of it)]
1. D-Galactose <=> alpha-D-Galactose (R10619, EC 5.1.3.3). Catalysed by aldose 1-epimerase: SL003B_3675.
2. alpha-D-Galactose => alpha-D-Galactose 1-phosphate. Reaction R01092. No gene is listed for this step.
3. alpha-D-Galactose 1-phosphate + UDP-glucose <=> UDP-alpha-D-galactose + D-Glucose 1-phosphate. Reaction R00955. No gene is listed for this step.
4. UDP-alpha-D-galactose <=> UDP-glucose. UDP-glucose <=> UDP-alpha-D-galactose (R00291, EC 5.1.3.2). Catalysed by UDP-glucose 4-epimerase: SL003B_3030, SL003B_1793.

[Further reactions]
- alpha-D-Glucose <=> alpha-D-Glucose 6-phosphate. ATP + alpha-D-Glucose <=> ADP + alpha-D-Glucose 6-phosphate (R01786, EC 2.7.1.2). Catalysed by glucokinase: glk (SL003B_3698).
- Sucrose => D-Glucose + D-Fructose. Sucrose + H2O <=> D-Fructose + D-Glucose (R00801, EC 3.2.1.20). Catalysed by alpha-glucosidase: SL003B_3202.
- D-Glucose 1-phosphate <=> UDP-glucose. UTP + D-Glucose 1-phosphate <=> Diphosphate + UDP-glucose (R00289, EC 2.7.7.9). Catalysed by UTP--glucose-1-phosphate uridylyltransferase: SL003B_2229.
- D-Glucose 1-phosphate <=> alpha-D-Glucose 6-phosphate (R00959, EC 5.4.2.2). Catalysed by phosphomannomutase / phosphoglucomutase: SL003B_3676.

The pathway described above: Galactose metabolism - Polymorphum gilvum
KEGG pathway pgv00052
Class: Metabolism > Carbohydrate metabolism
